A KEGG organism pathway
Organism: Chlamydia trachomatis A2497 (Prokaryotes > Bacteria > Chlamydiota > Chlamydia)
The steps and any description are KEGG's general ones. This genome's genes are matched to them by orthology.

## Interactions and regulation (reference wiring, genes placed by orthology)
  lpxA activates KDO2-lipid A.

## Genes
  amiA (CTR_2631): N-acetylmuramoyl-L-alanine amidase [K01448; EC 3.5.1.28]
  htrA (CTR_8301): serine protease [K04771; EC 3.4.21.107]
  lpxA (CTR_5341): acyl-[acyl-carrier-protein]--UDP-N-acetylglucos amine O-acyltransferase [K00677; EC 2.3.1.129]

Name of this pathway: Cationic antimicrobial peptide (CAMP) resistance - Chlamydia trachomatis A2497
KEGG pathway cty01503
Class: Human Diseases > Drug resistance: antimicrobial
